Organism: Cardamine hirsuta
Source: MapMan bin assignment (PLAZA 5.0)

Genes assigned to this bin (5):
CARHR103330, CARHR217770, CARHR268290, CARHR234580, CARHR103300

MapMan bin: Cellular respiration > tricarboxylic acid cycle > aconitase
Identifier: 2.3.2
Parent bin: Cellular respiration > tricarboxylic acid cycle
